Ptpn5
Organism: Mus musculus (translated from human by orthology)
Modification: dephosphorylation
Protein name: Tyrosine-protein phosphatase non-receptor type 5

Substrates and sites (the sources may list a subunit or partner of the modifying enzyme):
Bak1: Tyr106 [SIGNOR; PMID 20959805]
Fyn: Tyr420 [DEPOD, SIGNOR; PMID 11983687]
Grin2b: Tyr1472 [SIGNOR; PMID 19625523, 20427654]
Mob1b: Tyr26 [SIGNOR; PMID 28675297]